FMN biosynthesis in Pontibacter burrus

Class: Cofactor biosynthesis. Proteins placed by automatic annotation (unreviewed entries).

Sub-pathway: FMN from riboflavin (ATP route)
Step 1 of 1: riboflavin kinase (EC 2.7.1.26); FAD synthase (EC 2.7.7.2). Genes: GXP69_07255 (A0A6B3LTA3)
  riboflavin + ATP = FMN + ADP + H(+) [RHEA:14357]
  FMN + ATP + H(+) = FAD + diphosphate [RHEA:17237]
